Pathway: Phenylalanine, tyrosine and tryptophan biosynthesis - Glarea lozoyensis
KEGG pathway glz00400
Organism: Glarea lozoyensis (Eukaryotes > Fungi > Ascomycetes > Leotiomycetes)
Derived from the reference map by orthology, which does not show that the pathway is active here.
Class: Metabolism > Amino acid metabolism

Shikimate pathway, phosphoenolpyruvate + erythrose-4P => chorismate (module M00022, complete in this genome)
1. Phosphoenolpyruvate + D-Erythrose 4-phosphate => 2-Dehydro-3-deoxy-D-arabino-heptonate 7-phosphate. Phosphoenolpyruvate + D-Erythrose 4-phosphate + H2O <=> 2-Dehydro-3-deoxy-D-arabino-heptonate 7-phosphate + Orthophosphate (R01826, EC 2.5.1.54). Catalysed by 3-deoxy-7-phosphoheptulonate synthase: GLAREA_04861, GLAREA_07655, GLAREA_12972.
2. 2-Dehydro-3-deoxy-D-arabino-heptonate 7-phosphate => 3-Dehydroquinate. 2-Dehydro-3-deoxy-D-arabino-heptonate 7-phosphate <=> 3-Dehydroquinate + Orthophosphate (R03083, EC 4.2.3.4). Catalysed by 3-dehydroquinate synthase: GLAREA_08216; pentafunctional AROM polypeptide: GLAREA_00449.
3. 3-Dehydroquinate <=> 3-Dehydroshikimate. 3-Dehydroquinate <=> 3-Dehydroshikimate + H2O (R03084, EC 4.2.1.10). Catalysed by 3-dehydroquinate dehydratase I: GLAREA_06409; 3-dehydroquinate dehydratase II: GLAREA_02495; pentafunctional AROM polypeptide: GLAREA_00449.
4. 3-Dehydroshikimate <=> Shikimate. Shikimate + NADP+ <=> 3-Dehydroshikimate + NADPH + H+ (R02413, EC 1.1.1.25). Catalysed by pentafunctional AROM polypeptide: GLAREA_00449.
5. Shikimate => Shikimate 3-phosphate. ATP + Shikimate <=> ADP + Shikimate 3-phosphate (R02412, EC 2.7.1.71). Catalysed by pentafunctional AROM polypeptide: GLAREA_00449.
6. Shikimate 3-phosphate <=> 5-O-(1-Carboxyvinyl)-3-phosphoshikimate. Phosphoenolpyruvate + Shikimate 3-phosphate <=> Orthophosphate + 5-O-(1-Carboxyvinyl)-3-phosphoshikimate (R03460, EC 2.5.1.19). Catalysed by pentafunctional AROM polypeptide: GLAREA_00449.
7. 5-O-(1-Carboxyvinyl)-3-phosphoshikimate => Chorismate. 5-O-(1-Carboxyvinyl)-3-phosphoshikimate <=> Chorismate + Orthophosphate (R01714, EC 4.2.3.5). Catalysed by chorismate synthase: GLAREA_10520.

Tryptophan biosynthesis, chorismate => tryptophan (module M00023, complete in this genome)
1. Chorismate => Anthranilate. Chorismate + Ammonia <=> Anthranilate + Pyruvate + H2O (R00985, EC 4.1.3.27). Catalysed by anthranilate synthase component I: GLAREA_03220; anthranilate synthase / indole-3-glycerol phosphate synthase / phosphoribosylanthranilate isomerase: GLAREA_07711. Alternatively: Chorismate + L-Glutamine <=> Anthranilate + Pyruvate + L-Glutamate (R00986, EC 4.1.3.27). Catalysed by anthranilate synthase component I: GLAREA_03220; anthranilate synthase / indole-3-glycerol phosphate synthase / phosphoribosylanthranilate isomerase: GLAREA_07711.
2. Anthranilate <=> N-(5-Phospho-D-ribosyl)anthranilate. N-(5-Phospho-D-ribosyl)anthranilate + Diphosphate <=> Anthranilate + 5-Phospho-alpha-D-ribose 1-diphosphate (R01073, EC 2.4.2.18). Catalysed by anthranilate phosphoribosyltransferase: GLAREA_11823.
3. N-(5-Phospho-D-ribosyl)anthranilate <=> 1-(2-Carboxyphenylamino)-1-deoxy-D-ribulose 5-phosphate (R03509, EC 5.3.1.24). Catalysed by anthranilate synthase / indole-3-glycerol phosphate synthase / phosphoribosylanthranilate isomerase: GLAREA_07711.
4. 1-(2-Carboxyphenylamino)-1-deoxy-D-ribulose 5-phosphate <=> Indoleglycerol phosphate. 1-(2-Carboxyphenylamino)-1-deoxy-D-ribulose 5-phosphate <=> Indoleglycerol phosphate + CO2 + H2O (R03508, EC 4.1.1.48). Catalysed by anthranilate synthase / indole-3-glycerol phosphate synthase / phosphoribosylanthranilate isomerase: GLAREA_07711.
5. Indoleglycerol phosphate <=> L-Tryptophan. L-Serine + Indoleglycerol phosphate <=> L-Tryptophan + D-Glyceraldehyde 3-phosphate + H2O (R02722, EC 4.2.1.20). Catalysed by tryptophan synthase: GLAREA_03506.

Phenylalanine biosynthesis, chorismate => phenylpyruvate => phenylalanine (module M00024, complete in this genome)
1. Chorismate <=> Prephenate (R01715, EC 5.4.99.5). Catalysed by chorismate mutase: GLAREA_07639.
2. Prephenate => Phenylpyruvate. Prephenate <=> Phenylpyruvate + H2O + CO2 (R01373, EC 4.2.1.51). Catalysed by prephenate dehydratase: GLAREA_04805.
3. Phenylpyruvate <=> L-Phenylalanine. L-Phenylalanine + 2-Oxoglutarate <=> Phenylpyruvate + L-Glutamate (R00694, EC 2.6.1.1, 2.6.1.5, 2.6.1.57, 2.6.1.9). Catalysed by histidinol-phosphate aminotransferase: GLAREA_12730; aromatic amino acid aminotransferase I / 2-aminoadipate transaminase: GLAREA_00731; aspartate aminotransferase, cytoplasmic: GLAREA_04659; aspartate aminotransferase, mitochondrial: GLAREA_09653.

Tyrosine biosynthesis, chorismate => HPP => tyrosine (module M00025, complete in this genome)
1. Chorismate <=> Prephenate. Reaction R01715 (GLAREA_07639), as in step 1 of module M00024.
2. Prephenate <=> 3-(4-Hydroxyphenyl)pyruvate. Prephenate + NADP+ <=> 3-(4-Hydroxyphenyl)pyruvate + CO2 + NADPH + H+ (R01730, EC 1.3.1.13). Catalysed by prephenate dehydrogenase (NADP+): GLAREA_06907.
3. 3-(4-Hydroxyphenyl)pyruvate <=> L-Tyrosine. L-Tyrosine + 2-Oxoglutarate <=> 3-(4-Hydroxyphenyl)pyruvate + L-Glutamate (R00734, EC 2.6.1.1, 2.6.1.5, 2.6.1.57, 2.6.1.9). Catalysed by histidinol-phosphate aminotransferase: GLAREA_12730; aromatic amino acid aminotransferase I / 2-aminoadipate transaminase: GLAREA_00731; aspartate aminotransferase, cytoplasmic: GLAREA_04659; aspartate aminotransferase, mitochondrial: GLAREA_09653.

Further reactions
  L-Arogenate => L-Phenylalanine. L-Arogenate <=> L-Phenylalanine + H2O + CO2 (R00691, EC 4.2.1.51). Catalysed by prephenate dehydratase: GLAREA_04805.
  3-Dehydroshikimate => 3,4-Dihydroxybenzoate. 3-Dehydroshikimate <=> 3,4-Dihydroxybenzoate + H2O (R01627, EC 4.2.1.118). Catalysed by 3-dehydroshikimate dehydratase: GLAREA_09761, GLAREA_11529.
  L-Phenylalanine => Phenylpyruvate. L-Phenylalanine + H2O + Oxygen <=> Phenylpyruvate + Ammonia + Hydrogen peroxide (R00689, EC 1.4.3.2). Catalysed by L-amino-acid oxidase: GLAREA_06787.
  L-Tyrosine => 3-(4-Hydroxyphenyl)pyruvate. L-Tyrosine + H2O + Oxygen <=> 3-(4-Hydroxyphenyl)pyruvate + Ammonia + Hydrogen peroxide (R00729, EC 1.4.3.2). Catalysed by L-amino-acid oxidase: GLAREA_06787.
  Quinate <=> 3-Dehydroquinate. Quinate + NAD+ <=> 3-Dehydroquinate + NADH + H+ (R01872, EC 1.1.1.24). Catalysed by quinate dehydrogenase: GLAREA_11530.

Modules complete in this genome
  Shikimate pathway, phosphoenolpyruvate + erythrose-4P => chorismate (M00022)
  Tryptophan biosynthesis, chorismate => tryptophan (M00023)
  Phenylalanine biosynthesis, chorismate => phenylpyruvate => phenylalanine (M00024)
  Tyrosine biosynthesis, chorismate => HPP => tyrosine (M00025)
